TRNA-queuosine biosynthesis in Paenimyroides tangerinum

Class: tRNA modification. Proteins placed by automatic annotation (unreviewed entries).

Member: tRNA-guanosine(34) preQ1 transglycosylase (EC 2.4.2.29). Genes: tgt (EG240_07385, A0A3P3WAL9)
  7-aminomethyl-7-carbaguanine + guanosine(34) in tRNA = 7-aminomethyl-7-carbaguanosine(34) in tRNA + guanine [RHEA:24104]
Member: S-adenosylmethionine:tRNA ribosyltransferase-isomerase (EC 2.4.99.17). Genes: queA (EG240_10130, A0A3P3W4J5)
  7-aminomethyl-7-carbaguanosine(34) in tRNA + S-adenosyl-L-methionine = epoxyqueuosine(34) in tRNA + adenine + L-methionine + 2 H(+) [RHEA:32155]
Member: epoxyqueuosine reductase (EC 1.17.99.6). Genes: queG (EG240_00595, A0A3P3WFT5)
  epoxyqueuosine(34) in tRNA + AH2 = queuosine(34) in tRNA + A + H2O [RHEA:32159]
